Protein biosynthesis > organelle machinery > plastidial ribosome biogenesis > plastidial ribosome-associated proteins > ribosome biogenesis GTPase (RgbA)
Chenopodium quinoa, MapMan bin assignment (MapMan store resource 546)

Identifier: 17.6.2.4.6
Parent bin: Protein biosynthesis > organelle machinery > plastidial ribosome biogenesis > plastidial ribosome-associated proteins

Genes assigned to this bin (2):
- aur62040532-ra
- aur62035019-ra
